Menaquinone biosynthesis in Sphingobacterium zhuxiongii

Class: Quinol/quinone metabolism. Proteins placed by automatic annotation (unreviewed entries).

Sub-pathway: menaquinol from 1,4-dihydroxy-2-naphthoate
Step 2 of 2: demethylmenaquinone methyltransferase (EC 2.1.1.163). Genes: ubiE (GFH32_04805, A0A5Q0QES5)
  a 2-demethylmenaquinol + S-adenosyl-L-methionine = a menaquinol + S-adenosyl-L-homocysteine + H(+) [RHEA:42640]

Not placed at a step:
Member: futalosine hydrolase (EC 3.2.2.26). Genes: mqnB (GFH32_18015, A0A5Q0QEW8)
  futalosine + H2O = dehypoxanthine futalosine + hypoxanthine [RHEA:25904]
Member: aminodeoxyfutalosine synthase (EC 2.5.1.120). Genes: mqnE (GFH32_06720, A0A5Q0QE55)
  3-[(1-carboxyvinyl)-oxy]benzoate + S-adenosyl-L-methionine + H2O = 6-amino-6-deoxyfutalosine + hydrogencarbonate + L-methionine + H(+) [RHEA:33075]
Member: 5,8-dihydroxy-2-naphthoate synthase (EC 4.1.99.29). Genes: mqnD (GFH32_00090, A0A5Q0Q7P3)
  cyclic dehypoxanthinylfutalosinate = 1,4-dihydroxy-6-naphthoate + dihydroxyacetone [RHEA:33087]
Member: chorismate dehydratase (EC 4.2.1.151). Genes: mqnA (GFH32_06730, A0A5Q0QFP8)
  chorismate = 3-[(1-carboxyvinyl)-oxy]benzoate + H2O [RHEA:40051]
